Organism: Schistosoma bovis. Proteins placed by automatic annotation (unreviewed entries).

Other members. Genes: DC041_0004535 (A0A430QGF1)

Pathway: L-lysine degradation via saccharopine pathway (amino-acid degradation) in Schistosoma bovis.
